Subunit: TRPC4AP
Organism: Homo sapiens

Predicted complexes listed under this subunit:
- KDM4D, TRPC4AP [hu.MAP2]
- KDM4D, TRPC4AP, SMOC1 [hu.MAP2]